Organism: Vaccinium macrocarpon
Source: MapMan bin assignment (PLAZA 5.0)

Genes assigned to this bin (4):
vmacro08384, vmacro16387, vmacro20685, vmacro23166

MapMan bin: RNA processing > mRNA silencing > miRNA pathway > miRNA recruiting factor (AGO1/AGO10)
Identifier: 16.9.2.7
Parent bin: RNA processing > mRNA silencing > miRNA pathway
